Pathway: Purine metabolism - Formosa sediminum
KEGG pathway fop00230
Organism: Formosa sediminum (Prokaryotes > Bacteria > Bacteroidota > Formosa)
Derived from the reference map by orthology, which does not show that the pathway is active here.
Class: Metabolism > Nucleotide metabolism

## De novo purine biosynthesis, PRPP + glutamine => IMP (module M00048, complete in this genome)
Step 1: 5-Phospho-alpha-D-ribose 1-diphosphate + L-Glutamine => 5-Phosphoribosylamine. 5-Phosphoribosylamine + Diphosphate + L-Glutamate <=> L-Glutamine + 5-Phospho-alpha-D-ribose 1-diphosphate + H2O (R01072, EC 2.4.2.14). Catalysed by amidophosphoribosyltransferase: FNB79_03430.
Step 2: 5-Phosphoribosylamine => 5'-Phosphoribosylglycinamide. ATP + 5-Phosphoribosylamine + Glycine <=> ADP + Orthophosphate + 5'-Phosphoribosylglycinamide (R04144, EC 6.3.4.13). Catalysed by phosphoribosylamine---glycine ligase: purD (FNB79_03835).
Step 3: 5'-Phosphoribosylglycinamide => 5'-Phosphoribosyl-N-formylglycinamide. 10-Formyltetrahydrofolate + 5'-Phosphoribosylglycinamide <=> Tetrahydrofolate + 5'-Phosphoribosyl-N-formylglycinamide (R04325, EC 2.1.2.2). Catalysed by phosphoribosylglycinamide formyltransferase 1: purN (FNB79_03415), FNB79_12245.
Step 4: 5'-Phosphoribosyl-N-formylglycinamide => 2-(Formamido)-N1-(5'-phosphoribosyl)acetamidine. ATP + 5'-Phosphoribosyl-N-formylglycinamide + L-Glutamine + H2O <=> ADP + Orthophosphate + 2-(Formamido)-N1-(5'-phosphoribosyl)acetamidine + L-Glutamate (R04463, EC 6.3.5.3). Catalysed by phosphoribosylformylglycinamidine synthase: purL (FNB79_08285).
Step 5: 2-(Formamido)-N1-(5'-phosphoribosyl)acetamidine => Aminoimidazole ribotide. ATP + 2-(Formamido)-N1-(5'-phosphoribosyl)acetamidine <=> ADP + Orthophosphate + Aminoimidazole ribotide (R04208, EC 6.3.3.1). Catalysed by phosphoribosylformylglycinamidine cyclo-ligase: FNB79_00195.
Step 6: Aminoimidazole ribotide => 5-Carboxyamino-1-(5-phospho-D-ribosyl)imidazole. ATP + Aminoimidazole ribotide + HCO3- <=> ADP + Orthophosphate + 5-Carboxyamino-1-(5-phospho-D-ribosyl)imidazole (R07404, EC 6.3.4.18). Catalysed by 5-(carboxyamino)imidazole ribonucleotide synthase: FNB79_07175.
Step 7: 5-Carboxyamino-1-(5-phospho-D-ribosyl)imidazole <=> 1-(5-Phospho-D-ribosyl)-5-amino-4-imidazolecarboxylate (R07405, EC 5.4.99.18). Catalysed by 5-(carboxyamino)imidazole ribonucleotide mutase: purE (FNB79_07170).
Step 8: 1-(5-Phospho-D-ribosyl)-5-amino-4-imidazolecarboxylate <=> 1-(5'-Phosphoribosyl)-5-amino-4-(N-succinocarboxamide)-imidazole. ATP + 1-(5-Phospho-D-ribosyl)-5-amino-4-imidazolecarboxylate + L-Aspartate <=> ADP + Orthophosphate + 1-(5'-Phosphoribosyl)-5-amino-4-(N-succinocarboxamide)-imidazole (R04591, EC 6.3.2.6). Catalysed by phosphoribosylaminoimidazole-succinocarboxamide synthase: FNB79_16090.
Step 9: 1-(5'-Phosphoribosyl)-5-amino-4-(N-succinocarboxamide)-imidazole <=> 1-(5'-Phosphoribosyl)-5-amino-4-imidazolecarboxamide. 1-(5'-Phosphoribosyl)-5-amino-4-(N-succinocarboxamide)-imidazole <=> Fumarate + 1-(5'-Phosphoribosyl)-5-amino-4-imidazolecarboxamide (R04559, EC 4.3.2.2). Catalysed by adenylosuccinate lyase: purB (FNB79_16015).
Step 10: 1-(5'-Phosphoribosyl)-5-amino-4-imidazolecarboxamide => 1-(5'-Phosphoribosyl)-5-formamido-4-imidazolecarboxamide. 10-Formyltetrahydrofolate + 1-(5'-Phosphoribosyl)-5-amino-4-imidazolecarboxamide <=> Tetrahydrofolate + 1-(5'-Phosphoribosyl)-5-formamido-4-imidazolecarboxamide (R04560, EC 2.1.2.3). Catalysed by phosphoribosylaminoimidazolecarboxamide formyltransferase / IMP cyclohydrolase: purH (FNB79_01930).
Step 11: 1-(5'-Phosphoribosyl)-5-formamido-4-imidazolecarboxamide <=> IMP. IMP + H2O <=> 1-(5'-Phosphoribosyl)-5-formamido-4-imidazolecarboxamide (R01127, EC 3.5.4.10). Catalysed by phosphoribosylaminoimidazolecarboxamide formyltransferase / IMP cyclohydrolase: purH.

## Guanine ribonucleotide biosynthesis, IMP => GDP,GTP (module M00050, complete in this genome)
Step 1: IMP => Xanthosine 5'-phosphate. IMP + NAD+ + H2O <=> Xanthosine 5'-phosphate + NADH + H+ (R01130, EC 1.1.1.205). Catalysed by IMP dehydrogenase: guaB (FNB79_09185).
Step 2: Xanthosine 5'-phosphate => GMP. ATP + Xanthosine 5'-phosphate + Ammonia <=> AMP + Diphosphate + GMP (R01230, EC 6.3.5.2). Catalysed by GMP synthase (glutamine-hydrolysing): guaA (FNB79_08900). Alternatively: ATP + Xanthosine 5'-phosphate + L-Glutamine + H2O <=> AMP + Diphosphate + GMP + L-Glutamate (R01231, EC 6.3.5.2). Catalysed by GMP synthase (glutamine-hydrolysing): guaA.
Step 3: GMP <=> GDP. ATP + GMP <=> ADP + GDP (R00332, EC 2.7.4.8). Catalysed by guanylate kinase: FNB79_05055.
Step 4: GDP <=> GTP. ATP + GDP <=> ADP + GTP (R00330, EC 2.7.4.6). Catalysed by nucleoside-diphosphate kinase: FNB79_15950.

## Adenine ribonucleotide biosynthesis, IMP => ADP,ATP (module M00049, complete in this genome)
Step 1: IMP => N6-(1,2-Dicarboxyethyl)-AMP. GTP + IMP + L-Aspartate <=> GDP + Orthophosphate + N6-(1,2-Dicarboxyethyl)-AMP (R01135, EC 6.3.4.4). Catalysed by adenylosuccinate synthase: FNB79_08245, FNB79_11130.
Step 2: N6-(1,2-Dicarboxyethyl)-AMP => AMP. N6-(1,2-Dicarboxyethyl)-AMP <=> Fumarate + AMP (R01083, EC 4.3.2.2). Catalysed by adenylosuccinate lyase: purB.
Step 3: AMP <=> ADP. ATP + AMP <=> 2 ADP (R00127, EC 2.7.4.3). Catalysed by adenylate kinase: FNB79_07180.
Step 4: ADP <=> ATP. ATP + NDP <=> ADP + Nucleoside triphosphate (R00331, EC 2.7.4.6). Catalysed by nucleoside-diphosphate kinase: FNB79_15950.

## Deoxyribonucleotide biosynthesis, ADP/GDP/CDP/UDP => dATP/dGTP/dCTP/dUTP (module M00053, complete in this genome)
Step 1: ADP => dADP. dADP + Thioredoxin disulfide + H2O <=> Thioredoxin + ADP (R02017, EC 1.17.4.1). Catalysed by ribonucleoside-diphosphate reductase alpha chain: FNB79_00185, FNB79_04960; ribonucleoside-diphosphate reductase beta chain: FNB79_04955.
Step 2: dADP <=> dATP. ATP + dADP <=> ADP + dATP (R01137, EC 2.7.4.6). Catalysed by nucleoside-diphosphate kinase: FNB79_15950.
Step 3: New starting compound: GDP => dGDP. dGDP + Thioredoxin disulfide + H2O <=> GDP + Thioredoxin (R02019, EC 1.17.4.1). Catalysed by ribonucleoside-diphosphate reductase alpha chain: FNB79_00185, FNB79_04960; ribonucleoside-diphosphate reductase beta chain: FNB79_04955.
Step 4: dGDP <=> dGTP. ATP + dGDP <=> ADP + dGTP (R01857, EC 2.7.4.6). Catalysed by nucleoside-diphosphate kinase: FNB79_15950.
Step 5: New starting compound: CDP => dCDP. dCDP + Thioredoxin disulfide + H2O <=> Thioredoxin + CDP (R02024, EC 1.17.4.1). Catalysed by ribonucleoside-diphosphate reductase alpha chain: FNB79_00185, FNB79_04960; ribonucleoside-diphosphate reductase beta chain: FNB79_04955.
Step 6: dCDP => dCTP. ATP + dCDP <=> ADP + dCTP (R02326, EC 2.7.4.6). Catalysed by nucleoside-diphosphate kinase: FNB79_15950.
Step 7: New starting compound: UDP => dUDP. dUDP + Thioredoxin disulfide + H2O <=> Thioredoxin + UDP (R02018, EC 1.17.4.1). Catalysed by ribonucleoside-diphosphate reductase alpha chain: FNB79_00185, FNB79_04960; ribonucleoside-diphosphate reductase beta chain: FNB79_04955.
Step 8: dUDP => dUTP. ATP + dUDP <=> ADP + dUTP (R02331, EC 2.7.4.6). Catalysed by nucleoside-diphosphate kinase: FNB79_15950.

## Guanine ribonucleotide degradation, GMP => Urate (module M00959, partly present)
Step 1: GMP => Guanosine. GMP + H2O <=> Guanosine + Orthophosphate (R01227, EC 3.1.3.5). Catalysed by 5'-nucleotidase: FNB79_17050; 5'/3'-nucleotidase: surE (FNB79_06360).
Step 2: Guanosine <=> Guanine. Guanosine + Orthophosphate <=> Guanine + alpha-D-Ribose 1-phosphate (R02147, EC 2.4.2.1). Catalysed by purine-nucleoside phosphorylase: FNB79_06235; purine-nucleoside phosphorylase: deoD (FNB79_00310).
Step 3: Guanine => Xanthine. Guanine + H2O <=> Xanthine + Ammonia (R01676, EC 3.5.4.3). Catalysed by guanine deaminase: FNB79_13470.
Step 4: Xanthine => Urate. Reaction R02103 or R02107. No gene is listed for this step.

## Further reactions
* IMP => Inosine. IMP + H2O <=> Inosine + Orthophosphate (R01126, EC 3.1.3.5). Catalysed by 5'-nucleotidase: FNB79_17050; 5'/3'-nucleotidase: surE.
* AMP => Adenosine. AMP + H2O <=> Adenosine + Orthophosphate (R00183, EC 3.1.3.5). Catalysed by 5'-nucleotidase: FNB79_17050; 5'/3'-nucleotidase: surE.
* Inosine <=> Hypoxanthine. Inosine + Orthophosphate <=> Hypoxanthine + alpha-D-Ribose 1-phosphate (R01863, EC 2.4.2.1). Catalysed by purine-nucleoside phosphorylase: FNB79_06235; purine-nucleoside phosphorylase: deoD.
* D-Ribose 5-phosphate => 5-Phospho-alpha-D-ribose 1-diphosphate. ATP + D-Ribose 5-phosphate <=> AMP + 5-Phospho-alpha-D-ribose 1-diphosphate (R01049, EC 2.7.6.1). Catalysed by ribose-phosphate pyrophosphokinase: FNB79_04945.
* 1-(5'-Phosphoribosyl)-5-amino-4-imidazolecarboxamide <=> 5-Amino-4-imidazolecarboxyamide. 1-(5'-Phosphoribosyl)-5-amino-4-imidazolecarboxamide + Diphosphate <=> 5-Amino-4-imidazolecarboxyamide + 5-Phospho-alpha-D-ribose 1-diphosphate (R04378, EC 2.4.2.7). Catalysed by adenine phosphoribosyltransferase: FNB79_00295.
* Adenine => Hypoxanthine. Adenine + H2O <=> Hypoxanthine + Ammonia (R01244, EC 3.5.4.2). Catalysed by adenine deaminase: FNB79_01810.
* Adenine <=> Deoxyadenosine. Deoxyadenosine + Orthophosphate <=> Adenine + 2-Deoxy-D-ribose 1-phosphate (R02557, EC 2.4.2.1). Catalysed by purine-nucleoside phosphorylase: FNB79_06235; purine-nucleoside phosphorylase: deoD.
* Deoxyadenosine => dAMP. ATP + Deoxyadenosine <=> ADP + dAMP (R02089, EC 2.7.1.76). Catalysed by deoxyadenosine/deoxycytidine kinase: FNB79_02415.
* dAMP <=> dADP. ATP + dAMP <=> ADP + dADP (R01547, EC 2.7.4.3). Catalysed by adenylate kinase: FNB79_07180.
* dAMP <=> Deoxyadenosine. dAMP + H2O <=> Deoxyadenosine + Orthophosphate (R02088, EC 3.1.3.5). Catalysed by 5'-nucleotidase: FNB79_17050; 5'/3'-nucleotidase: surE.
* Deoxyinosine <=> Hypoxanthine. Deoxyinosine + Orthophosphate <=> Hypoxanthine + 2-Deoxy-D-ribose 1-phosphate (R02748, EC 2.4.2.1). Catalysed by purine-nucleoside phosphorylase: FNB79_06235; purine-nucleoside phosphorylase: deoD.
* AMP <=> Adenine. AMP + Diphosphate <=> Adenine + 5-Phospho-alpha-D-ribose 1-diphosphate (R00190, EC 2.4.2.7). Catalysed by adenine phosphoribosyltransferase: FNB79_00295.
* Adenosine <=> Adenine. Adenosine + Orthophosphate <=> Adenine + alpha-D-Ribose 1-phosphate (R01561, EC 2.4.2.1). Catalysed by purine-nucleoside phosphorylase: FNB79_06235; purine-nucleoside phosphorylase: deoD.
* Xanthosine 5'-phosphate => Xanthosine. Xanthosine 5'-phosphate + H2O <=> Xanthosine + Orthophosphate (R02719, EC 3.1.3.5). Catalysed by 5'-nucleotidase: FNB79_17050; 5'/3'-nucleotidase: surE.
* Xanthosine <=> Xanthine. Xanthosine + Orthophosphate <=> Xanthine + alpha-D-Ribose 1-phosphate (R02297, EC 2.4.2.1). Catalysed by purine-nucleoside phosphorylase: FNB79_06235; purine-nucleoside phosphorylase: deoD.
* GMP => IMP. IMP + Ammonia + NADP+ <=> GMP + NADPH + H+ (R01134, EC 1.7.1.7). Catalysed by GMP reductase: FNB79_12850.
* dGTP => dGMP. dGTP + H2O <=> dGMP + Diphosphate (R01855, EC 3.6.1.-). Catalysed by XTP/dITP diphosphohydrolase: FNB79_10525.
* dGMP <=> Deoxyguanosine. dGMP + H2O <=> Deoxyguanosine + Orthophosphate (R01968, EC 3.1.3.5). Catalysed by 5'-nucleotidase: FNB79_17050; 5'/3'-nucleotidase: surE.
* dGMP <=> dGDP. ATP + dGMP <=> ADP + dGDP (R02090, EC 2.7.4.8). Catalysed by guanylate kinase: FNB79_05055.
* N6-Succino-2-amino-2'-deoxyadenylate => dZMP. N6-Succino-2-amino-2'-deoxyadenylate <=> dZMP + Fumarate (R12851, EC 4.3.2.2). Catalysed by adenylosuccinate lyase: purB.
* dZMP => dZDP. dZMP + ATP <=> dZDP + ADP (R12852, EC 2.7.4.8). Catalysed by guanylate kinase: FNB79_05055.
* dZDP => dZTP. dZDP + ATP <=> dZTP + ADP (R12853, EC 2.7.4.6). Catalysed by nucleoside-diphosphate kinase: FNB79_15950.
* Deoxyguanosine <=> Guanine. Deoxyguanosine + Orthophosphate <=> Guanine + 2-Deoxy-D-ribose 1-phosphate (R01969, EC 2.4.2.1). Catalysed by purine-nucleoside phosphorylase: FNB79_06235; purine-nucleoside phosphorylase: deoD.
* dGTP => Deoxyguanosine. dGTP + H2O <=> Deoxyguanosine + Triphosphate (R01856, EC 3.1.5.1). Catalysed by dGTPase: dgt (FNB79_03165).
* GTP => Guanosine 3'-diphosphate 5'-triphosphate. ATP + GTP <=> AMP + Guanosine 3'-diphosphate 5'-triphosphate (R00429, EC 2.7.6.5). Catalysed by GTP diphosphokinase / guanosine-3',5'-bis(diphosphate) 3'-diphosphatase: FNB79_08255.
* Guanosine 3'-diphosphate 5'-triphosphate <=> Guanosine 3',5'-bis(diphosphate). Guanosine 3'-diphosphate 5'-triphosphate + H2O <=> Guanosine 3',5'-bis(diphosphate) + Orthophosphate (R03409, EC 3.6.1.11, 3.6.1.40). Catalysed by exopolyphosphatase / guanosine-5'-triphosphate,3'-diphosphate pyrophosphatase: FNB79_16850.
* Guanosine 3',5'-bis(diphosphate) <=> GDP. Guanosine 3',5'-bis(diphosphate) + H2O <=> GDP + Diphosphate (R00336, EC 3.1.7.2). Catalysed by GTP diphosphokinase / guanosine-3',5'-bis(diphosphate) 3'-diphosphatase: FNB79_08255.
* IDP <=> ITP. ATP + IDP <=> ADP + ITP (R00722, EC 2.7.4.6). Catalysed by nucleoside-diphosphate kinase: FNB79_15950.
* ITP => IMP. ITP + H2O <=> IMP + Diphosphate (R00720, EC 3.6.1.66). Catalysed by XTP/dITP diphosphohydrolase: FNB79_10525.
* ADP-ribose => D-Ribose 5-phosphate. ADP-ribose + H2O <=> AMP + D-Ribose 5-phosphate (R01054, EC 3.6.1.13, 3.6.1.-). Catalysed by ADP-ribose diphosphatase: FNB79_14060.
* alpha-D-Ribose 1-phosphate <=> D-Ribose 5-phosphate (R01057, EC 5.4.2.2). Catalysed by phosphoglucomutase: FNB79_09075.
* XTP => Xanthosine 5'-phosphate. XTP + H2O <=> Xanthosine 5'-phosphate + Diphosphate (R02720, EC 3.6.1.66). Catalysed by XTP/dITP diphosphohydrolase: FNB79_10525.
* dIDP <=> dITP. ATP + dIDP <=> ADP + dITP (R03530, EC 2.7.4.6). Catalysed by nucleoside-diphosphate kinase: FNB79_15950.
* dITP => 2'-Deoxyinosine 5'-phosphate. dITP + H2O <=> 2'-Deoxyinosine 5'-phosphate + Diphosphate (R03531, EC 3.6.1.66). Catalysed by XTP/dITP diphosphohydrolase: FNB79_10525.
* 3'-AMP => Adenosine. 3'-AMP + H2O <=> Adenosine + Orthophosphate (R01562, EC 3.1.3.6). Catalysed by 5'/3'-nucleotidase: surE.
* Guanosine 3'-phosphate => Guanosine. Guanosine 3'-phosphate + H2O <=> Guanosine + Orthophosphate (R02148, EC 3.1.3.6). Catalysed by 5'/3'-nucleotidase: surE.
* Sulfate => Adenylyl sulfate. ATP + Sulfate <=> Diphosphate + Adenylyl sulfate (R00529, EC 2.7.7.4). Catalysed by sulfate adenylyltransferase subunit 1: FNB79_04280; sulfate adenylyltransferase subunit 2: cysD (FNB79_04275).
* Adenylyl sulfate => 3'-Phosphoadenylyl sulfate. ATP + Adenylyl sulfate <=> ADP + 3'-Phosphoadenylyl sulfate (R00509, EC 2.7.1.25). Catalysed by adenylylsulfate kinase: cysC (FNB79_04270).

## Modules complete in this genome
* De novo purine biosynthesis, PRPP + glutamine => IMP (M00048)
* Adenine ribonucleotide biosynthesis, IMP => ADP,ATP (M00049)
* Guanine ribonucleotide biosynthesis, IMP => GDP,GTP (M00050)
* Deoxyribonucleotide biosynthesis, ADP/GDP/CDP/UDP => dATP/dGTP/dCTP/dUTP (M00053)
* PRPP biosynthesis, ribose-5P => PRPP (M00005)
